Ectoine biosynthesis in Endozoicomonas elysicola

Class: Amine and polyamine biosynthesis. Proteins placed by automatic annotation (unreviewed entries).

Sub-pathway: L-ectoine from L-aspartate 4-semialdehyde
Step 1 of 3: diaminobutyrate--2-oxoglutarate transaminase (EC 2.6.1.76). Genes: GV64_10310 (A0A081KAB1)
  L-2,4-diaminobutanoate + 2-oxoglutarate = L-aspartate 4-semialdehyde + L-glutamate [RHEA:11160]
Step 3 of 3: ectoine synthase (EC 4.2.1.108). Genes: ectC (GV64_10305, A0A081KAB0)
  (2S)-4-acetamido-2-aminobutanoate = L-ectoine + H2O [RHEA:17281]
